# Purine metabolism - Streptomyces armeniacus
KEGG pathway sarm00230
Organism: Streptomyces armeniacus (Prokaryotes > Bacteria > Actinomycetota > Streptomyces)
Projected from a reference pathway through KEGG orthologs, so not all of it need apply to this organism.
Class: Metabolism > Nucleotide metabolism

[De novo purine biosynthesis, PRPP + glutamine => IMP (module M00048, complete in this genome)]
(1) 5-Phospho-alpha-D-ribose 1-diphosphate + L-Glutamine => 5-Phosphoribosylamine. 5-Phosphoribosylamine + Diphosphate + L-Glutamate <=> L-Glutamine + 5-Phospho-alpha-D-ribose 1-diphosphate + H2O (R01072, EC 2.4.2.14). Catalysed by amidophosphoribosyltransferase: DVA86_21410.
(2) 5-Phosphoribosylamine => 5'-Phosphoribosylglycinamide. ATP + 5-Phosphoribosylamine + Glycine <=> ADP + Orthophosphate + 5'-Phosphoribosylglycinamide (R04144, EC 6.3.4.13). Catalysed by phosphoribosylamine---glycine ligase: DVA86_21515.
(3) 5'-Phosphoribosylglycinamide => 5'-Phosphoribosyl-N-formylglycinamide. 10-Formyltetrahydrofolate + 5'-Phosphoribosylglycinamide <=> Tetrahydrofolate + 5'-Phosphoribosyl-N-formylglycinamide (R04325, EC 2.1.2.2). Catalysed by phosphoribosylglycinamide formyltransferase 1: DVA86_10005.
(4) 5'-Phosphoribosyl-N-formylglycinamide => 2-(Formamido)-N1-(5'-phosphoribosyl)acetamidine. ATP + 5'-Phosphoribosyl-N-formylglycinamide + L-Glutamine + H2O <=> ADP + Orthophosphate + 2-(Formamido)-N1-(5'-phosphoribosyl)acetamidine + L-Glutamate (R04463, EC 6.3.5.3). Catalysed by phosphoribosylformylglycinamidine synthase subunit PurS: DVA86_21475; phosphoribosylformylglycinamidine synthase subunit PurQ / glutaminase: DVA86_21470; phosphoribosylformylglycinamidine synthase subunit PurL: DVA86_21465.
(5) 2-(Formamido)-N1-(5'-phosphoribosyl)acetamidine => Aminoimidazole ribotide. ATP + 2-(Formamido)-N1-(5'-phosphoribosyl)acetamidine <=> ADP + Orthophosphate + Aminoimidazole ribotide (R04208, EC 6.3.3.1). Catalysed by phosphoribosylformylglycinamidine cyclo-ligase: DVA86_21405.
(6) Aminoimidazole ribotide => 5-Carboxyamino-1-(5-phospho-D-ribosyl)imidazole. ATP + Aminoimidazole ribotide + HCO3- <=> ADP + Orthophosphate + 5-Carboxyamino-1-(5-phospho-D-ribosyl)imidazole (R07404, EC 6.3.4.18). Catalysed by 5-(carboxyamino)imidazole ribonucleotide synthase: DVA86_15860.
(7) 5-Carboxyamino-1-(5-phospho-D-ribosyl)imidazole <=> 1-(5-Phospho-D-ribosyl)-5-amino-4-imidazolecarboxylate (R07405, EC 5.4.99.18). Catalysed by 5-(carboxyamino)imidazole ribonucleotide mutase: purE (DVA86_15850).
(8) 1-(5-Phospho-D-ribosyl)-5-amino-4-imidazolecarboxylate <=> 1-(5'-Phosphoribosyl)-5-amino-4-(N-succinocarboxamide)-imidazole. ATP + 1-(5-Phospho-D-ribosyl)-5-amino-4-imidazolecarboxylate + L-Aspartate <=> ADP + Orthophosphate + 1-(5'-Phosphoribosyl)-5-amino-4-(N-succinocarboxamide)-imidazole (R04591, EC 6.3.2.6). Catalysed by phosphoribosylaminoimidazole-succinocarboxamide synthase: DVA86_21530.
(9) 1-(5'-Phosphoribosyl)-5-amino-4-(N-succinocarboxamide)-imidazole <=> 1-(5'-Phosphoribosyl)-5-amino-4-imidazolecarboxamide. 1-(5'-Phosphoribosyl)-5-amino-4-(N-succinocarboxamide)-imidazole <=> Fumarate + 1-(5'-Phosphoribosyl)-5-amino-4-imidazolecarboxamide (R04559, EC 4.3.2.2). Catalysed by adenylosuccinate lyase: DVA86_15095.
(10) 1-(5'-Phosphoribosyl)-5-amino-4-imidazolecarboxamide => 1-(5'-Phosphoribosyl)-5-formamido-4-imidazolecarboxamide. 10-Formyltetrahydrofolate + 1-(5'-Phosphoribosyl)-5-amino-4-imidazolecarboxamide <=> Tetrahydrofolate + 1-(5'-Phosphoribosyl)-5-formamido-4-imidazolecarboxamide (R04560, EC 2.1.2.3). Catalysed by phosphoribosylaminoimidazolecarboxamide formyltransferase / IMP cyclohydrolase: DVA86_10000.
(11) 1-(5'-Phosphoribosyl)-5-formamido-4-imidazolecarboxamide <=> IMP. IMP + H2O <=> 1-(5'-Phosphoribosyl)-5-formamido-4-imidazolecarboxamide (R01127, EC 3.5.4.10). Catalysed by phosphoribosylaminoimidazolecarboxamide formyltransferase / IMP cyclohydrolase: DVA86_10000.

[Purine degradation, xanthine => urea (module M00546, complete in this genome)]
(1) Xanthine => Urate. Xanthine + NAD+ + H2O <=> Urate + NADH + H+ (R02103, EC 1.17.1.4). Catalysed by xanthine dehydrogenase YagR molybdenum-binding subunit: DVA86_12185, DVA86_16290; xanthine dehydrogenase YagS FAD-binding subunit: DVA86_12190, DVA86_16295; xanthine dehydrogenase YagT iron-sulfur-binding subunit: DVA86_12195, DVA86_16300.
(2) Urate => 5-Hydroxyisourate. Urate + Oxygen + H2O <=> 5-Hydroxyisourate + Hydrogen peroxide (R02106, EC 1.7.3.3). Catalysed by urate oxidase: pucL (DVA86_00150).
(3) 5-Hydroxyisourate => 5-Hydroxy-2-oxo-4-ureido-2,5-dihydro-1H-imidazole-5-carboxylate. 5-Hydroxyisourate + H2O <=> 5-Hydroxy-2-oxo-4-ureido-2,5-dihydro-1H-imidazole-5-carboxylate (R06601, EC 3.5.2.17). Catalysed by 5-hydroxyisourate hydrolase: DVA86_00145.
(4) 5-Hydroxy-2-oxo-4-ureido-2,5-dihydro-1H-imidazole-5-carboxylate => (S)-Allantoin. 5-Hydroxy-2-oxo-4-ureido-2,5-dihydro-1H-imidazole-5-carboxylate <=> (S)-Allantoin + CO2 (R06604, EC 4.1.1.97). Catalysed by 2-oxo-4-hydroxy-4-carboxy-5-ureidoimidazoline decarboxylase: uraD (DVA86_00140), DVA86_09835.
(5) (S)-Allantoin <=> Allantoate. (S)-Allantoin + H2O <=> Allantoate (R02425, EC 3.5.2.5). Catalysed by allantoinase: allB (DVA86_00230).
(6) Allantoate <=> Urea. Allantoate + H2O <=> (S)-Ureidoglycolate + Urea (R02422, EC 3.5.3.4). Catalysed by allantoicase: alc (DVA86_00235), alc (DVA86_23350).

[Adenine ribonucleotide degradation, AMP => Urate (module M00958, complete in this genome)]
(1) AMP => IMP. Reaction R00181. No gene is listed for this step.
(2) IMP => Inosine. IMP + H2O <=> Inosine + Orthophosphate (R01126, EC 3.1.3.5). Catalysed by 5'-nucleotidase: DVA86_02915, DVA86_34020; 5'-nucleotidase: DVA86_18330.
(3) From the substrate of step 1: AMP => Adenosine. AMP + H2O <=> Adenosine + Orthophosphate (R00183, EC 3.1.3.5). Catalysed by 5'-nucleotidase: DVA86_02915, DVA86_34020; 5'-nucleotidase: DVA86_18330.
(4) Adenosine => Inosine. Adenosine + H2O <=> Inosine + Ammonia (R01560, EC 3.5.4.4). Catalysed by adenosine deaminase: DVA86_05160, DVA86_28425; purine-nucleoside/S-methyl-5'-thioadenosine phosphorylase / adenosine deaminase: pgeF (DVA86_08330).
(5) Inosine <=> Hypoxanthine. Inosine + Orthophosphate <=> Hypoxanthine + alpha-D-Ribose 1-phosphate (R01863, EC 2.4.2.1). Catalysed by purine-nucleoside phosphorylase: DVA86_15585; purine-nucleoside/S-methyl-5'-thioadenosine phosphorylase / adenosine deaminase: pgeF.
(6) Hypoxanthine => Xanthine. Hypoxanthine + NAD+ + H2O <=> Xanthine + NADH + H+ (R01768, EC 1.17.1.4). Catalysed by xanthine dehydrogenase YagR molybdenum-binding subunit: DVA86_12185, DVA86_16290; xanthine dehydrogenase YagS FAD-binding subunit: DVA86_12190, DVA86_16295; xanthine dehydrogenase YagT iron-sulfur-binding subunit: DVA86_12195, DVA86_16300.
(7) Xanthine => Urate. Reaction R02103 (DVA86_12185, DVA86_16290, DVA86_12190, DVA86_16295, DVA86_12195, DVA86_16300), as in step 1 of module M00546.

[Guanine ribonucleotide biosynthesis, IMP => GDP,GTP (module M00050, complete in this genome)]
(1) IMP => Xanthosine 5'-phosphate. IMP + NAD+ + H2O <=> Xanthosine 5'-phosphate + NADH + H+ (R01130, EC 1.1.1.205). Catalysed by IMP dehydrogenase: DVA86_32220, DVA86_32225.
(2) Xanthosine 5'-phosphate => GMP. ATP + Xanthosine 5'-phosphate + Ammonia <=> AMP + Diphosphate + GMP (R01230, EC 6.3.5.2). Catalysed by GMP synthase (glutamine-hydrolysing): DVA86_30225. Alternatively: ATP + Xanthosine 5'-phosphate + L-Glutamine + H2O <=> AMP + Diphosphate + GMP + L-Glutamate (R01231, EC 6.3.5.2). Catalysed by GMP synthase (glutamine-hydrolysing): DVA86_30225.
(3) GMP <=> GDP. ATP + GMP <=> ADP + GDP (R00332, EC 2.7.4.8). Catalysed by guanylate kinase: DVA86_06825.
(4) GDP <=> GTP. ATP + GDP <=> ADP + GTP (R00330, EC 2.7.4.6). Catalysed by nucleoside-diphosphate kinase: DVA86_17455.

[Adenine ribonucleotide biosynthesis, IMP => ADP,ATP (module M00049, complete in this genome)]
(1) IMP => N6-(1,2-Dicarboxyethyl)-AMP. GTP + IMP + L-Aspartate <=> GDP + Orthophosphate + N6-(1,2-Dicarboxyethyl)-AMP (R01135, EC 6.3.4.4). Catalysed by adenylosuccinate synthase: DVA86_03310.
(2) N6-(1,2-Dicarboxyethyl)-AMP => AMP. N6-(1,2-Dicarboxyethyl)-AMP <=> Fumarate + AMP (R01083, EC 4.3.2.2). Catalysed by adenylosuccinate lyase: DVA86_15095.
(3) AMP <=> ADP. ATP + AMP <=> 2 ADP (R00127, EC 2.7.4.3). Catalysed by adenylate kinase: DVA86_04900.
(4) ADP <=> ATP. ATP + NDP <=> ADP + Nucleoside triphosphate (R00331, EC 2.7.4.6). Catalysed by nucleoside-diphosphate kinase: DVA86_17455.

[Deoxyribonucleotide biosynthesis, ADP/GDP/CDP/UDP => dATP/dGTP/dCTP/dUTP (module M00053, complete in this genome)]
(1) ADP => dADP. dADP + Thioredoxin disulfide + H2O <=> Thioredoxin + ADP (R02017, EC 1.17.4.1). Catalysed by ribonucleoside-diphosphate reductase alpha chain: DVA86_01460, DVA86_12655; ribonucleoside-diphosphate reductase beta chain: DVA86_01465.
(2) dADP <=> dATP. ATP + dADP <=> ADP + dATP (R01137, EC 2.7.4.6). Catalysed by nucleoside-diphosphate kinase: DVA86_17455.
(3) New starting compound: GDP => dGDP. dGDP + Thioredoxin disulfide + H2O <=> GDP + Thioredoxin (R02019, EC 1.17.4.1). Catalysed by ribonucleoside-diphosphate reductase alpha chain: DVA86_01460, DVA86_12655; ribonucleoside-diphosphate reductase beta chain: DVA86_01465.
(4) dGDP <=> dGTP. ATP + dGDP <=> ADP + dGTP (R01857, EC 2.7.4.6). Catalysed by nucleoside-diphosphate kinase: DVA86_17455.
(5) New starting compound: CDP => dCDP. dCDP + Thioredoxin disulfide + H2O <=> Thioredoxin + CDP (R02024, EC 1.17.4.1). Catalysed by ribonucleoside-diphosphate reductase alpha chain: DVA86_01460, DVA86_12655; ribonucleoside-diphosphate reductase beta chain: DVA86_01465.
(6) dCDP => dCTP. ATP + dCDP <=> ADP + dCTP (R02326, EC 2.7.4.6). Catalysed by nucleoside-diphosphate kinase: DVA86_17455.
(7) New starting compound: UDP => dUDP. dUDP + Thioredoxin disulfide + H2O <=> Thioredoxin + UDP (R02018, EC 1.17.4.1). Catalysed by ribonucleoside-diphosphate reductase alpha chain: DVA86_01460, DVA86_12655; ribonucleoside-diphosphate reductase beta chain: DVA86_01465.
(8) dUDP => dUTP. ATP + dUDP <=> ADP + dUTP (R02331, EC 2.7.4.6). Catalysed by nucleoside-diphosphate kinase: DVA86_17455.

[Guanine ribonucleotide degradation, GMP => Urate (module M00959, partly present)]
(1) GMP => Guanosine. GMP + H2O <=> Guanosine + Orthophosphate (R01227, EC 3.1.3.5). Catalysed by 5'-nucleotidase: DVA86_02915, DVA86_34020; 5'-nucleotidase: DVA86_18330.
(2) Guanosine <=> Guanine. Guanosine + Orthophosphate <=> Guanine + alpha-D-Ribose 1-phosphate (R02147, EC 2.4.2.1). Catalysed by purine-nucleoside phosphorylase: DVA86_15585; purine-nucleoside/S-methyl-5'-thioadenosine phosphorylase / adenosine deaminase: pgeF.
(3) Guanine => Xanthine. Reaction R01676. No gene is listed for this step.
(4) Xanthine => Urate. Reaction R02103 (DVA86_12185, DVA86_16290, DVA86_12190, DVA86_16295, DVA86_12195, DVA86_16300), as in step 1 of module M00546.

[Further reactions]
D-Ribose 5-phosphate => 5-Phospho-alpha-D-ribose 1-diphosphate. ATP + D-Ribose 5-phosphate <=> AMP + 5-Phospho-alpha-D-ribose 1-diphosphate (R01049, EC 2.7.6.1). Catalysed by ribose-phosphate pyrophosphokinase: DVA86_31970.
1-(5'-Phosphoribosyl)-5-amino-4-imidazolecarboxamide <=> 5-Amino-4-imidazolecarboxyamide. 1-(5'-Phosphoribosyl)-5-amino-4-imidazolecarboxamide + Diphosphate <=> 5-Amino-4-imidazolecarboxyamide + 5-Phospho-alpha-D-ribose 1-diphosphate (R04378, EC 2.4.2.7). Catalysed by adenine phosphoribosyltransferase: DVA86_06645.
Hypoxanthine => IMP. IMP + Diphosphate <=> Hypoxanthine + 5-Phospho-alpha-D-ribose 1-diphosphate (R01132, EC 2.4.2.8). Catalysed by hypoxanthine phosphoribosyltransferase: hpt (DVA86_26770).
Adenine <=> Deoxyadenosine. Deoxyadenosine + Orthophosphate <=> Adenine + 2-Deoxy-D-ribose 1-phosphate (R02557, EC 2.4.2.1). Catalysed by purine-nucleoside phosphorylase: DVA86_15585.
dAMP <=> dADP. ATP + dAMP <=> ADP + dADP (R01547, EC 2.7.4.3). Catalysed by adenylate kinase: DVA86_04900.
dAMP <=> Deoxyadenosine. dAMP + H2O <=> Deoxyadenosine + Orthophosphate (R02088, EC 3.1.3.5). Catalysed by 5'-nucleotidase: DVA86_02915, DVA86_34020; 5'-nucleotidase: DVA86_18330.
Deoxyadenosine => Deoxyinosine. Deoxyadenosine + H2O <=> Deoxyinosine + Ammonia (R02556, EC 3.5.4.4). Catalysed by adenosine deaminase: DVA86_05160, DVA86_28425.
Deoxyinosine <=> Hypoxanthine. Deoxyinosine + Orthophosphate <=> Hypoxanthine + 2-Deoxy-D-ribose 1-phosphate (R02748, EC 2.4.2.1). Catalysed by purine-nucleoside phosphorylase: DVA86_15585.
AMP <=> Adenine. AMP + Diphosphate <=> Adenine + 5-Phospho-alpha-D-ribose 1-diphosphate (R00190, EC 2.4.2.7). Catalysed by adenine phosphoribosyltransferase: DVA86_06645.
Adenosine <=> AMP. ATP + Adenosine <=> ADP + AMP (R00185, EC 2.7.1.20). Catalysed by adenosine kinase: DVA86_09115.
Adenosine <=> Adenine. Adenosine + Orthophosphate <=> Adenine + alpha-D-Ribose 1-phosphate (R01561, EC 2.4.2.1). Catalysed by purine-nucleoside phosphorylase: DVA86_15585; purine-nucleoside/S-methyl-5'-thioadenosine phosphorylase / adenosine deaminase: pgeF.
Xanthine => Xanthosine 5'-phosphate. Xanthosine 5'-phosphate + Diphosphate <=> Xanthine + 5-Phospho-alpha-D-ribose 1-diphosphate (R02142, EC 2.4.2.8). Catalysed by hypoxanthine phosphoribosyltransferase: hpt.
Xanthosine 5'-phosphate => Xanthosine. Xanthosine 5'-phosphate + H2O <=> Xanthosine + Orthophosphate (R02719, EC 3.1.3.5). Catalysed by 5'-nucleotidase: DVA86_02915, DVA86_34020; 5'-nucleotidase: DVA86_18330.
Xanthosine <=> Xanthine. Xanthosine + Orthophosphate <=> Xanthine + alpha-D-Ribose 1-phosphate (R02297, EC 2.4.2.1). Catalysed by purine-nucleoside phosphorylase: DVA86_15585.
(S)-Allantoin <=> (R)(-)-Allantoin (R03925, EC 5.1.99.3). Catalysed by allantoin racemase: DVA86_23370.
Urea => HCO3- + Ammonia. Urea + 2 H2O <=> HCO3- + 2 Ammonia (R13420, EC 3.5.1.5). Catalysed by urease subunit alpha: DVA86_02040; urease subunit beta: DVA86_02035; urease subunit gamma: DVA86_02030.
ADP => P1,P4-Bis(5'-adenosyl)tetraphosphate. ADP + ATP <=> Orthophosphate + P1,P4-Bis(5'-adenosyl)tetraphosphate (R00126, EC 2.7.7.53). Catalysed by ATP adenylyltransferase: DVA86_06565.
ATP => 3',5'-Cyclic AMP. ATP <=> 3',5'-Cyclic AMP + Diphosphate (R00089, EC 4.6.1.1). Catalysed by adenylate cyclase: DVA86_15485.
GMP => IMP. IMP + Ammonia + NADP+ <=> GMP + NADPH + H+ (R01134, EC 1.7.1.7). Catalysed by GMP reductase: DVA86_12455.
Guanine => GMP. GMP + Diphosphate <=> Guanine + 5-Phospho-alpha-D-ribose 1-diphosphate (R01229, EC 2.4.2.8). Catalysed by hypoxanthine phosphoribosyltransferase: hpt.
dGTP => dGMP. dGTP + H2O <=> dGMP + Diphosphate (R01855, EC 3.6.1.-). Catalysed by XTP/dITP diphosphohydrolase: rdgB (DVA86_18415).
dGMP <=> Deoxyguanosine. dGMP + H2O <=> Deoxyguanosine + Orthophosphate (R01968, EC 3.1.3.5). Catalysed by 5'-nucleotidase: DVA86_02915, DVA86_34020; 5'-nucleotidase: DVA86_18330.
dGMP <=> dGDP. ATP + dGMP <=> ADP + dGDP (R02090, EC 2.7.4.8). Catalysed by guanylate kinase: DVA86_06825.
N6-Succino-2-amino-2'-deoxyadenylate => dZMP. N6-Succino-2-amino-2'-deoxyadenylate <=> dZMP + Fumarate (R12851, EC 4.3.2.2). Catalysed by adenylosuccinate lyase: DVA86_15095.
dZMP => dZDP. dZMP + ATP <=> dZDP + ADP (R12852, EC 2.7.4.8). Catalysed by guanylate kinase: DVA86_06825.
dZDP => dZTP. dZDP + ATP <=> dZTP + ADP (R12853, EC 2.7.4.6). Catalysed by nucleoside-diphosphate kinase: DVA86_17455.
Deoxyguanosine <=> Guanine. Deoxyguanosine + Orthophosphate <=> Guanine + 2-Deoxy-D-ribose 1-phosphate (R01969, EC 2.4.2.1). Catalysed by purine-nucleoside phosphorylase: DVA86_15585.
dGTP => Deoxyguanosine. dGTP + H2O <=> Deoxyguanosine + Triphosphate (R01856, EC 3.1.5.1). Catalysed by dGTPase: DVA86_21055.
GTP => Guanosine 3'-diphosphate 5'-triphosphate. ATP + GTP <=> AMP + Guanosine 3'-diphosphate 5'-triphosphate (R00429, EC 2.7.6.5). Catalysed by GTP diphosphokinase / guanosine-3',5'-bis(diphosphate) 3'-diphosphatase: DVA86_06650, DVA86_30160.
Guanosine 3'-diphosphate 5'-triphosphate <=> Guanosine 3',5'-bis(diphosphate). Guanosine 3'-diphosphate 5'-triphosphate + H2O <=> Guanosine 3',5'-bis(diphosphate) + Orthophosphate (R03409, EC 3.6.1.11, 3.6.1.40). Catalysed by exopolyphosphatase / guanosine-5'-triphosphate,3'-diphosphate pyrophosphatase: DVA86_24280, DVA86_26690, DVA86_32970.
Guanosine 3',5'-bis(diphosphate) <=> GDP. Guanosine 3',5'-bis(diphosphate) + H2O <=> GDP + Diphosphate (R00336, EC 3.1.7.2). Catalysed by GTP diphosphokinase / guanosine-3',5'-bis(diphosphate) 3'-diphosphatase: DVA86_06650, DVA86_30160.
GTP => 3',5'-Cyclic GMP. GTP <=> 3',5'-Cyclic GMP + Diphosphate (R00434, EC 4.6.1.1). Catalysed by adenylate cyclase: DVA86_15485.
IDP <=> ITP. ATP + IDP <=> ADP + ITP (R00722, EC 2.7.4.6). Catalysed by nucleoside-diphosphate kinase: DVA86_17455.
ITP => IMP. ITP + H2O <=> IMP + Diphosphate (R00720, EC 3.6.1.66). Catalysed by XTP/dITP diphosphohydrolase: rdgB.
alpha-D-Ribose 1-phosphate <=> D-Ribose 5-phosphate (R01057, EC 5.4.2.7). Catalysed by phosphopentomutase: DVA86_11690.
XTP => Xanthosine 5'-phosphate. XTP + H2O <=> Xanthosine 5'-phosphate + Diphosphate (R02720, EC 3.6.1.66). Catalysed by XTP/dITP diphosphohydrolase: rdgB.
dIDP <=> dITP. ATP + dIDP <=> ADP + dITP (R03530, EC 2.7.4.6). Catalysed by nucleoside-diphosphate kinase: DVA86_17455.
dITP => 2'-Deoxyinosine 5'-phosphate. dITP + H2O <=> 2'-Deoxyinosine 5'-phosphate + Diphosphate (R03531, EC 3.6.1.66). Catalysed by XTP/dITP diphosphohydrolase: rdgB.
Sulfate => Adenylyl sulfate. ATP + Sulfate <=> Diphosphate + Adenylyl sulfate (R00529, EC 2.7.7.4). Catalysed by sulfate adenylyltransferase subunit 1: DVA86_35075; sulfate adenylyltransferase subunit 2: DVA86_15250.
Adenylyl sulfate => 3'-Phosphoadenylyl sulfate. ATP + Adenylyl sulfate <=> ADP + 3'-Phosphoadenylyl sulfate (R00509, EC 2.7.1.25). Catalysed by adenylylsulfate kinase: cysC (DVA86_15255), DVA86_30785.
Adenylyl sulfate => P1,P4-Bis(5'-adenosyl)tetraphosphate. Adenylyl sulfate + ATP <=> Sulfate + P1,P4-Bis(5'-adenosyl)tetraphosphate (R01618, EC 2.7.7.53). Catalysed by ATP adenylyltransferase: DVA86_06565.

[Modules complete in this genome]
De novo purine biosynthesis, PRPP + glutamine => IMP (M00048)
Adenine ribonucleotide biosynthesis, IMP => ADP,ATP (M00049)
Guanine ribonucleotide biosynthesis, IMP => GDP,GTP (M00050)
Deoxyribonucleotide biosynthesis, ADP/GDP/CDP/UDP => dATP/dGTP/dCTP/dUTP (M00053)
PRPP biosynthesis, ribose-5P => PRPP (M00005)
Purine degradation, xanthine => urea (M00546)
Adenine ribonucleotide degradation, AMP => Urate (M00958)
